Protein glycosylation in Methanocalculus chunghsingensis

Class: Protein modification. Proteins placed by automatic annotation (unreviewed entries).

Other members. Genes: RJ53_01085 (A0A8J8B4K1)
